Photosynthesis > photophosphorylation > photosystem I > PS-I complex > component PsaF
Micromonas commoda, MapMan bin assignment (PLAZA 5.0)

Identifier: 1.1.4.2.6
Parent bin: Photosynthesis > photophosphorylation > photosystem I > PS-I complex

Genes assigned to this bin (1):
- MCO07G173
